Chromatin organisation > nucleosome remodeling > SWI/SNF chromatin remodeling complexes > core modules > component SWI3
Olea europaea, MapMan bin assignment (PLAZA 5.0)

Identifier: 12.4.1.1.2
Parent bin: Chromatin organisation > nucleosome remodeling > SWI/SNF chromatin remodeling complexes > core modules

Genes assigned to this bin (8):
- Oeu001540.1
- Oeu014346.1
- Oeu015979.1
- Oeu030664.1
- Oeu032209.1
- Oeu039085.1
- Oeu040406.1
- Oeu061132.1
